Pathway: Pantothenate and CoA biosynthesis - Streptococcus equi subsp. zooepidemicus H70
KEGG pathway seq00770
Organism: Streptococcus equi subsp. zooepidemicus H70 (Prokaryotes > Bacteria > Bacilli > Streptococcus)
Genes are placed on KEGG's reference pathway by orthology. The organism may not use every step.
Class: Metabolism > Metabolism of cofactors and vitamins

[Coenzyme A biosynthesis, pantothenate => CoA (module M00120, complete in this genome)]
Step 1: Pantothenate => D-4'-Phosphopantothenate. ATP + Pantothenate <=> ADP + D-4'-Phosphopantothenate (R03018, EC 2.7.1.33). Catalysed by type I pantothenate kinase: SZO_10290.
Step 2: D-4'-Phosphopantothenate => (R)-4'-Phosphopantothenoyl-L-cysteine. CTP + D-4'-Phosphopantothenate + L-Cysteine <=> CMP + Diphosphate + (R)-4'-Phosphopantothenoyl-L-cysteine (R04231, EC 6.3.2.5). Catalysed by phosphopantothenate---cysteine ligase (CTP): SZO_10170.
Step 3: (R)-4'-Phosphopantothenoyl-L-cysteine => Pantetheine 4'-phosphate. (R)-4'-Phosphopantothenoyl-L-cysteine <=> Pantetheine 4'-phosphate + CO2 (R03269, EC 4.1.1.36). Catalysed by phosphopantothenoylcysteine decarboxylase: SZO_10180.
Step 4: Pantetheine 4'-phosphate <=> Dephospho-CoA. ATP + Pantetheine 4'-phosphate <=> Diphosphate + Dephospho-CoA (R03035, EC 2.7.7.3). Catalysed by pantetheine-phosphate adenylyltransferase: SZO_14150.
Step 5: Dephospho-CoA => CoA. ATP + Dephospho-CoA <=> ADP + CoA (R00130, EC 2.7.1.24). Catalysed by dephospho-CoA kinase: SZO_05340.

[Further reactions]
* 2-Dehydropantoate <=> (R)-Pantoate. (R)-Pantoate + NADP+ <=> 2-Dehydropantoate + NADPH + H+ (R02472, EC 1.1.1.169). Catalysed by 2-dehydropantoate 2-reductase: SZO_08630.
* L-Valine <=> 3-Methyl-2-oxobutanoic acid. L-Valine + 2-Oxoglutarate <=> 3-Methyl-2-oxobutanoic acid + L-Glutamate (R01214, EC 2.6.1.42). Catalysed by branched-chain amino acid aminotransferase: SZO_08260.
* CoA + Apo-[acyl-carrier protein] => Acyl-carrier protein + Adenosine 3',5'-bisphosphate. CoA + Apo-[acyl-carrier protein] <=> Adenosine 3',5'-bisphosphate + Acyl-carrier protein (R01625, EC 2.7.8.7). Catalysed by holo-[acyl-carrier protein] synthase: SZO_16100.
* Pantetheine => Pantetheine 4'-phosphate. ATP + Pantetheine <=> ADP + Pantetheine 4'-phosphate (R02971, EC 2.7.1.33). Catalysed by type I pantothenate kinase: SZO_10290.
* N-((R)-Pantothenoyl)-L-cysteine => (R)-4'-Phosphopantothenoyl-L-cysteine. ATP + N-((R)-Pantothenoyl)-L-cysteine <=> ADP + (R)-4'-Phosphopantothenoyl-L-cysteine (R04391, EC 2.7.1.33). Catalysed by type I pantothenate kinase: SZO_10290.

[Compounds on the reference map, across all species]
CoA; Pyruvate; L-Aspartate; Adenosine 3',5'-bisphosphate; L-Cysteine; beta-Alanine; Uracil; 3-Methyl-2-oxobutanoic acid; L-Valine; Acyl-carrier protein; 5,6-Dihydrouracil; (R)-Pantoate; Spermine; Pantetheine; Pantothenate; Dephospho-CoA; 2-Dehydropantoate; (R)-4-Dehydropantoate; (R)-3,3-Dimethylmalate; Pantetheine 4'-phosphate; 3-Ureidopropionate; D-4'-Phosphopantothenate; Apo-[acyl-carrier protein]; N-((R)-Pantothenoyl)-L-cysteine; (R)-2,3-Dihydroxy-3-methylbutanoate; (R)-4'-Phosphopantothenoyl-L-cysteine; 3-Aminopropanal; Pantothenol; (S)-2-Acetolactate; (R)-4-Phosphopantoate

[Modules complete in this genome]
* Coenzyme A biosynthesis, pantothenate => CoA (M00120)

[Related pathways]
* Glycolysis / Gluconeogenesis; Pyrimidine metabolism; Alanine, aspartate and glutamate metabolism; Cysteine and methionine metabolism; Arginine and proline metabolism; Propanoate metabolism
